Molybdopterin biosynthesis in Mohoua ochrocephala

Class: Cofactor biosynthesis. Proteins placed by automatic annotation (unreviewed entries).

Member: molybdopterin molybdotransferase (EC 2.10.1.1); molybdopterin adenylyltransferase (EC 2.7.7.75). Genes: Gphn (MOHOCH_R11839, A0A7K7XRT3)
  adenylyl-molybdopterin + molybdate = Mo-molybdopterin + AMP + H(+) [RHEA:35047]
  molybdopterin + ATP + H(+) = adenylyl-molybdopterin + diphosphate [RHEA:31331]
Other members. Genes: Mocs1_0 (MOHOCH_R09671, A0A7K7XKA3), Mocs2_1 (MOHOCH_R14544, A0A7K7XUN2)
